UDP-N-acetyl-alpha-D-glucosamine biosynthesis in Propionibacterium cyclohexanicum

Class: Nucleotide-sugar biosynthesis. Proteins placed by automatic annotation (unreviewed entries).

Sub-pathway: UDP-N-acetyl-alpha-D-glucosamine from N-acetyl-alpha-D-glucosamine 1-phosphate
Step 1 of 1: UDP-N-acetylglucosamine diphosphorylase (EC 2.7.7.23); glucosamine-1-phosphate N-acetyltransferase (EC 2.3.1.157). Genes: glmU (SAMN05443377_10775, A0A1H9RJE6)
  N-acetyl-alpha-D-glucosamine 1-phosphate + UTP + H(+) = UDP-N-acetyl-alpha-D-glucosamine + diphosphate [RHEA:13509]
  alpha-D-glucosamine 1-phosphate + acetyl-CoA = N-acetyl-alpha-D-glucosamine 1-phosphate + CoA + H(+) [RHEA:13725]
